# Protein homeostasis > proteolysis > metallopeptidase activities > FtsH endopeptidase activities > FtsH mitochondrial protease complexes

Organism: Spirodela polyrhiza
Source: MapMan bin assignment (MapMan store resource 545)

Protein homeostasis > proteolysis > metallopeptidase activities > FtsH endopeptidase activities > FtsH mitochondrial protease complexes > i-AAA protease activities (1):
spipo8g0045800

Protein homeostasis > proteolysis > metallopeptidase activities > FtsH endopeptidase activities > FtsH mitochondrial protease complexes > m-AAA protease heterodimers (2):
- spipo2g0022000
- spipo6g0072600

Identifier: 19.4.5.8.1
Parent bin: Protein homeostasis > proteolysis > metallopeptidase activities > FtsH endopeptidase activities
Child terms with annotated genes: Protein homeostasis > proteolysis > metallopeptidase activities > FtsH endopeptidase activities > FtsH mitochondrial protease complexes > i-AAA protease activities (1); Protein homeostasis > proteolysis > metallopeptidase activities > FtsH endopeptidase activities > FtsH mitochondrial protease complexes > m-AAA protease heterodimers (2)
